Chorismate biosynthesis in Desulfomicrobium norvegicum

Class: Metabolic intermediate biosynthesis. Proteins placed by automatic annotation (unreviewed entries).

Sub-pathway: chorismate from D-erythrose 4-phosphate and phosphoenolpyruvate
Step 3 of 7: 3-dehydroquinate dehydratase (EC 4.2.1.10). Genes: aroQ (SAMN05421830_11385, A0A8G2C577)
  3-dehydroquinate = 3-dehydroshikimate + H2O [RHEA:21096]
Step 4 of 7: shikimate dehydrogenase (NADP(+)) (EC 1.1.1.25). Genes: aroE (SAMN05421830_103269, A0A8G2C1W0)
  shikimate + NADP(+) = 3-dehydroshikimate + NADPH + H(+) [RHEA:17737]
Step 5 of 7: shikimate kinase (EC 2.7.1.71). Genes: aroK (SAMN05421830_10548, A0A8G2C2Q7), aroK (SAMN05421830_11526, A0A8G2C5I1)
  shikimate + ATP = 3-phosphoshikimate + ADP + H(+) [RHEA:13121]
Step 6 of 7: 3-phosphoshikimate 1-carboxyvinyltransferase (EC 2.5.1.19). Genes: aroA (SAMN05421830_103177, A0A8G2C1Q3)
  3-phosphoshikimate + phosphoenolpyruvate = 5-O-(1-carboxyvinyl)-3-phosphoshikimate + phosphate [RHEA:21256]
Step 7 of 7: chorismate synthase (EC 4.2.3.5). Genes: aroC (SAMN05421830_103112, A0A8G2C1M4)
  5-O-(1-carboxyvinyl)-3-phosphoshikimate = chorismate + phosphate [RHEA:21020]
